Fumigatus_GEM (panAsp-GEM): Glycolysis / Gluconeogenesis
Organism: Aspergillus fumigatus
25 reactions and 30 genes.
The model file names no subsystems; reactions are grouped by the subsystem or pathway that their identifiers have in BiGG, VMH, KEGG or MetaCyc, so a group may be only a fragment of its pathway.

1. D-fructose-1,6-bisphosphate D-glyceraldehyde-3-phosphate-lyase (glycerone-phosphate-forming) (R1147), EC 4.1.2.13
   D-fructose 1,6-bisphosphate <-> Glycerone phosphate + D-glyceraldehyde 3-phosphate  (cytoplasm)
   Genes: AFUA_3G11690 or AFUA_5G10290

2. beta-D-fructose-1,6-bisphosphate D-glyceraldehyde-3-phosphate-lyase (glycerone-phosphate-forming) (R1157), EC 4.1.2.13
   Glycerone phosphate + D-glyceraldehyde 3-phosphate -> beta-D-Fructose 1,6-bisphosphate  (cytoplasm)
   Genes: AFUA_3G11690 or AFUA_5G10290

3. D-glyceraldehyde-3-phosphate aldose-ketose-isomerase (R1159), EC 5.3.1.1
   Glycerone phosphate <-> D-glyceraldehyde 3-phosphate  (cytoplasm)
   Genes: AFUA_2G11020 or AFUA_5G13450

4. D-glyceraldehyde-3-phosphate:NAD+ oxidoreductase (phosphorylating) (R1161), EC 1.2.1.12, 1.2.1.59
   NAD(+) + phosphate + D-glyceraldehyde 3-phosphate <-> 3-phospho-D-glyceroyl phosphate + NADH  (cytoplasm)
   Genes: AFUA_8G02560 or AFUA_5G01030 or AFUA_5G01970

5. ATP:D-fructose-6-phosphate 1-phosphotransferase (R1155), EC 2.7.1.11
   beta-D-fructofuranose 6-phosphate + ATP -> beta-D-Fructose 1,6-bisphosphate + ADP  (mitochondrion)
   Genes: AFUA_4G00960

6. D-glyceraldehyde-3-phosphate aldose-ketose-isomerase (R1158), EC 5.3.1.1
   Glycerone phosphate <-> D-glyceraldehyde 3-phosphate  (peroxisome)
   Genes: AFUA_2G11020 or AFUA_5G13450

7. D-glyceraldehyde-3-phosphate aldose-ketose-isomerase (R1160), EC 5.3.1.1
   Glycerone phosphate <-> D-glyceraldehyde 3-phosphate  (mitochondrion)
   Genes: AFUA_2G11020 or AFUA_5G13450

8. D-glucose 1-epimerase (R1163), EC 5.1.3.3
   alpha-D-glucose <-> beta-D-glucose  (cytoplasm)
   Genes: AFUA_3G05740 or AFUA_3G13240 or AFUA_1G17723

9. ATP:beta-D-glucose 6-phosphotransferase (R1166), EC 2.7.1.1, 2.7.1.2
   ATP + beta-D-glucose -> ADP + beta-D-glucose 6-phosphate  (cytoplasm)
   Genes: AFUA_7G04040 or AFUA_6G03980 or AFUA_2G00450 or AFUA_2G16330 or AFUA_6G02230 or AFUA_2G05910

10. beta-D-Glucose 6-phosphate ketol-isomerase (R1150), EC 5.3.1.9
   beta-D-glucose 6-phosphate <-> beta-D-fructofuranose 6-phosphate  (cytoplasm)
   Genes: AFUA_2G09790

11. ATP:D-fructose-6-phosphate 1-phosphotransferase (R1154), EC 2.7.1.11
   ATP + beta-D-fructofuranose 6-phosphate -> beta-D-Fructose 1,6-bisphosphate + ADP  (cytoplasm)
   Genes: AFUA_4G00960

12. alpha-D-Glucose 6-phosphate ketol-isomerase (R1151), EC 5.1.3.15, 5.3.1.9
   alpha-D-glucose 6-phosphate <-> beta-D-glucose 6-phosphate  (cytoplasm)
   Genes: AFUA_4G08880

13. ATP:alpha-D-glucose 6-phosphotransferase (R1164), EC 2.7.1.1, 2.7.1.2
   ATP + alpha-D-glucose -> ADP + alpha-D-glucose 6-phosphate  (cytoplasm)
   Genes: AFUA_7G04040 or AFUA_6G03980 or AFUA_2G00450 or AFUA_2G16330 or AFUA_6G02230 or AFUA_2G05910

14. alpha-D-Glucose 1-phosphate 1,6-phosphomutase (R1162), EC 5.4.2.2, 5.4.2.5
   alpha-D-glucose 6-phosphate <-> alpha-D-glucose 1-phosphate  (cytoplasm)
   Genes: AFUA_2G02120 or AFUA_3G11830

15. alpha-D-Glucose 6-phosphate ketol-isomerase (R1168), EC 5.3.1.9
   alpha-D-glucose 6-phosphate -> beta-D-fructofuranose 6-phosphate  (cytoplasm)
   Genes: AFUA_2G09790

16. ATP:alpha-D-glucose 6-phosphotransferase (R1165), EC 2.7.1.1, 2.7.1.2
   alpha-D-glucose + ATP -> ADP + alpha-D-glucose 6-phosphate  (mitochondrion)
   Genes: AFUA_7G04040 or AFUA_6G03980 or AFUA_2G00450 or AFUA_2G16330 or AFUA_6G02230 or AFUA_2G05910

17. alpha-D-Glucose 6-phosphate ketol-isomerase (R1152), EC 5.1.3.15, 5.3.1.9
   alpha-D-glucose 6-phosphate <-> beta-D-glucose 6-phosphate  (mitochondrion)
   Genes: AFUA_4G08880

18. ATP:beta-D-glucose 6-phosphotransferase (R1167), EC 2.7.1.1, 2.7.1.2
   beta-D-glucose + ATP -> ADP + beta-D-glucose 6-phosphate  (mitochondrion)
   Genes: AFUA_7G04040 or AFUA_6G03980 or AFUA_2G00450 or AFUA_2G16330 or AFUA_6G02230 or AFUA_2G05910

19. ATP:D-glucose 6-phosphotransferase (R2083), EC 2.7.1.1, 2.7.1.2
   D-glucose + ATP -> ADP + D-glucose 6-phosphate  (cytoplasm)
   Genes: AFUA_7G04040 or AFUA_6G03980 or AFUA_2G00450 or AFUA_2G16330 or AFUA_6G02230 or AFUA_2G05910

20. D-phosphoglycerate 2,3-phosphomutase (R1184), EC 5.4.2.11, 5.4.2.12
   3-phospho-D-glycerate <-> 2-phospho-D-glycerate  (cytoplasm)
   Genes: AFUA_3G09290

21. 2-phospho-D-glycerate hydro-lyase (phosphoenolpyruvate-forming) (R1180), EC 4.2.1.11
   2-phospho-D-glycerate <-> H2O + phosphoenolpyruvate  (cytoplasm)
   Genes: AFUA_6G06770

22. ATP:pyruvate 2-O-phosphotransferase (R1187), EC 2.7.1.40
   ADP + phosphoenolpyruvate -> ATP + pyruvate  (cytoplasm)
   Genes: AFUA_6G07430

23. pyruvate:NAD+ 2-oxidoreductase (CoA-acetylating); pyruvate dehydrogenase complex (R1186), EC 1.2.4.1, 1.8.1.4, 2.3.1.12
   NAD(+) + coenzyme A + pyruvate -> NADH + CO2 + acetyl-CoA  (mitochondrion)
   Genes: (AFUA_2G04870 or AFUA_1G06960) and AFUA_3G04170 and AFUA_7G05720 and AFUA_2G02100 and AFUA_3G08270

24. pyruvate dehydrogenase (acetyl-transferring) (R1196), EC 1.2.4.1
   thiamin diphosphate + [Dihydrolipoyllysine-residue acetyltransferase] S-acetyldihydrolipoyllysine -> Enzyme N6-(lipoyl)lysine + 2-(alpha-Hydroxyethyl)thiamine diphosphate  (mitochondrion)
   Genes: (AFUA_2G04870 or AFUA_1G06960) and AFUA_3G04170

25. acetyl-CoA:enzyme N6-(dihydrolipoyl)lysine S-acetyltransferase (R1210), EC 2.3.1.12
   coenzyme A + [Dihydrolipoyllysine-residue acetyltransferase] S-acetyldihydrolipoyllysine -> Enzyme N6-(dihydrolipoyl)lysine + acetyl-CoA  (mitochondrion)
   Genes: AFUA_7G05720

Genes: AFUA_3G11690, AFUA_5G10290, AFUA_2G09790, AFUA_4G08880, AFUA_4G00960, AFUA_2G11020, AFUA_5G13450, AFUA_8G02560, AFUA_5G01030, AFUA_5G01970, AFUA_2G02120, AFUA_3G11830, AFUA_3G05740, AFUA_3G13240, AFUA_1G17723, AFUA_7G04040, AFUA_6G03980, AFUA_2G00450, AFUA_2G16330, AFUA_6G02230, AFUA_2G05910, AFUA_6G06770, AFUA_3G09290, AFUA_2G04870, AFUA_1G06960, AFUA_3G04170, AFUA_7G05720, AFUA_2G02100, AFUA_3G08270, AFUA_6G07430